Non-homologous end-joining - Streptomyces pluripotens
KEGG pathway splu03450
Organism: Streptomyces pluripotens (Prokaryotes > Bacteria > Actinomycetota > Streptomyces)
Derived from the reference map by orthology, which does not show that the pathway is active here.
Class: Genetic Information Processing > Replication and repair

Nonhomologous end joining (NHEJ) eliminates DNA double-strand breaks (DSBs) by direct ligation. NHEJ involves binding of the KU heterodimer to double-stranded DNA ends, recruitment of DNA-PKcs (MRX complex in yeast), processing of ends, and recruitment of the DNA ligase IV (LIG4)-XRCC4 complex, which brings about ligation. A recent study shows that bacteria accomplish NHEJ using just two proteins (Ku and DNA ligase), whereas eukaryotes require many factors. NHEJ repairs DSBs at all stages of the cell cycle, bringing about the ligation of two DNA DSBs without the need for sequence homology, and so is error-prone.

Genes:
  LK06_022715: Ku protein [K10979]
  LK06_022710: ATP-dependent DNA ligase [K01971; EC 6.5.1.1]
  LK06_030870: ATP-dependent DNA ligase [K01971; EC 6.5.1.1]
